Organism: Lactuca sativa
Source: MapMan bin assignment (PLAZA 5.0)

Genes assigned to this bin (1):
- Lsat_1_v5_gn_1_34180

MapMan bin: DNA damage response > base excision repair (BER) > formamidopyrimidine-DNA glycosylase (FPG1)
Identifier: 14.5.1
Parent bin: DNA damage response > base excision repair (BER)
